EMBL GEMs Hylemonella gracilis ATCC 19624: Vitamins and Cofactor Biosynthesis
Organism: Hylemonella gracilis ATCC 19624
6 reactions and 4 genes.
The model file names no subsystems; reactions are grouped by the subsystem or pathway that their identifiers have in BiGG, VMH, KEGG or MetaCyc, so a group may be only a fragment of its pathway.

1. Acyl Carrier Protein Synthase (ACPS), EC 3.6.1.-
   Coenzyme A + H2O => 2 H+ + Pantetheine 4'-phosphate + Adenosine 3',5'-bisphosphate  (cytosol)
   Genes: WP_006296007.1

2. Hydroxymethylpyrimidine kinase (CTP) (HMPK2)
   4-Amino-5-hydroxymethyl-2-methylpyrimidine + CTP => 4-Amino-2-methyl-5-phosphomethylpyrimidine + CDP + H+  (cytosol)
   Genes: WP_006296932.1

3. Hydroxymethylpyrimidine kinase (UTP) (HMPK3)
   4-Amino-5-hydroxymethyl-2-methylpyrimidine + UTP => 4-Amino-2-methyl-5-phosphomethylpyrimidine + H+ + UDP  (cytosol)
   Genes: WP_006296932.1

4. Hydroxymethylpyrimidine kinase (GTP) (HMPK4)
   4-Amino-5-hydroxymethyl-2-methylpyrimidine + GTP => 4-Amino-2-methyl-5-phosphomethylpyrimidine + GDP + H+  (cytosol)
   Genes: WP_006296932.1

5. 2C-methyl-D-erythritol 2,4 cyclodiphosphate dehydratase (MECDPDH4)
   2-C-methyl-D-erythritol 2,4-cyclodiphosphate + H+ + Ferredoxin (reduced form 4:2) => 1-hydroxy-2-methyl-2-(E)-butenyl 4-diphosphate + H2O + Ferredoxin (oxidized form 4:2)  (cytosol)
   Genes: WP_006297976.1

6. Phosphopantothenate-cysteine ligase (PPNCL), EC 6.3.2.5
   D-4'-Phosphopantothenate + CTP + L-Cysteine => N-((R)-4-Phosphopantothenoyl)-L-cysteine + CDP + H+ + Phosphate  (cytosol)
   Genes: WP_006296023.1

Genes: WP_006296007.1, WP_006296932.1, WP_006297976.1, WP_006296023.1